# GLYCOSYLTRANSFERASES_GT14

Organism: Gossypium arboreum
Source: PlantGSEA

GT14 GlycosylTransferases

Genes (17):
- Cotton_A_00088
- Cotton_A_05548
- Cotton_A_06284
- Cotton_A_10252
- Cotton_A_16165
- Cotton_A_16792
- Cotton_A_17245
- Cotton_A_20605
- Cotton_A_24519
- Cotton_A_28095
- Cotton_A_28194
- Cotton_A_28890
- Cotton_A_30248
- Cotton_A_30722
- Cotton_A_34803
- Cotton_A_34804
- Cotton_A_37455
